L-arginine biosynthesis in Flagellimonas sediminis

Class: Amino-acid biosynthesis. Proteins placed by automatic annotation (unreviewed entries).

Sub-pathway: N(2)-acetyl-L-ornithine from L-glutamate
Step 2 of 4: acetylglutamate kinase (EC 2.7.2.8). Genes: argB (GTK07_13305, A0A6I5KWC9)
  N-acetyl-L-glutamate + ATP = N-acetyl-L-glutamyl 5-phosphate + ADP [RHEA:14629]
Step 3 of 4: N-acetyl-gamma-glutamyl-phosphate reductase (EC 1.2.1.38). Genes: argC (GTK07_13280, A0A6I5L641)
  N-acetyl-L-glutamate 5-semialdehyde + phosphate + NADP(+) = N-acetyl-L-glutamyl 5-phosphate + NADPH + H(+) [RHEA:21588]

Sub-pathway: carbamoyl phosphate from bicarbonate
Step 1 of 1: carbamoyl-phosphate synthase (glutamine-hydrolyzing) (EC 6.3.5.5). Genes: carA (GTK07_10085, A0A6I5KZA2)
  hydrogencarbonate + L-glutamine + 2 ATP + H2O = carbamoyl phosphate + L-glutamate + 2 ADP + phosphate + 2 H(+) [RHEA:18633]
  L-glutamine + H2O = L-glutamate + NH4(+) [RHEA:15889]

Sub-pathway: L-arginine from L-ornithine and carbamoyl phosphate
Step 3 of 3: argininosuccinate lyase (EC 4.3.2.1). Genes: argH (GTK07_13315, A0A6I5KUF4)
  2-(N(omega)-L-arginino)succinate = fumarate + L-arginine [RHEA:24020]

Not placed at a step:
Member: N-succinylornithine carbamoyltransferase (EC 2.1.3.11). Genes: argF' (GTK07_13295, A0A6I5KUR9)
  N(2)-succinyl-L-ornithine + carbamoyl phosphate = N(2)-succinyl-L-citrulline + phosphate + H(+) [RHEA:25884]
Other members. Genes: GTK07_13275 (A0A6I5KWV0)
